Organism: Janthinobacterium tructae. Proteins placed by automatic annotation (unreviewed entries).

Sub-pathway: L-homoserine from L-aspartate
Step 1 of 3: aspartate kinase (EC 2.7.2.4). Genes: FJQ89_00185 (A0A4Y6R8U3)
  L-aspartate + ATP = 4-phospho-L-aspartate + ADP [RHEA:23776]
Step 2 of 3: aspartate-semialdehyde dehydrogenase (EC 1.2.1.11). Genes: asd (FJQ89_11740, A0A4Y6RDL8)
  L-aspartate 4-semialdehyde + phosphate + NADP(+) = 4-phospho-L-aspartate + NADPH + H(+) [RHEA:24284]

Sub-pathway: L-methionine from L-homocysteine (MetE route)
Step 1 of 1: 5-methyltetrahydropteroyltriglutamate--homocysteine S-methyltransferase (EC 2.1.1.14). Genes: metE (FJQ89_08425, A0A4Y6RDQ4), metE (FJQ89_19160, A0A4Y6RIL1)
  5-methyltetrahydropteroyltri-L-glutamate + L-homocysteine = tetrahydropteroyltri-L-glutamate + L-methionine [RHEA:21196]

Sub-pathway: L-methionine from L-homocysteine (MetH route)
Step 1 of 1: methionine synthase (EC 2.1.1.13). Genes: metH (FJQ89_21895, A0A4Y6RMN0)
  (6S)-5-methyl-5,6,7,8-tetrahydrofolate + L-homocysteine = (6S)-5,6,7,8-tetrahydrofolate + L-methionine [RHEA:11172]

Sub-pathway: O-succinyl-L-homoserine from L-homoserine
Step 1 of 1: homoserine O-succinyltransferase (EC 2.3.1.46). Genes: metXS (FJQ89_21695, A0A4Y6RIH1)
  L-homoserine + succinyl-CoA = O-succinyl-L-homoserine + CoA [RHEA:22008]

Not placed at a step:
Other members. Genes: FJQ89_11520 (A0A4Y6RD94)

Pathway: L-methionine biosynthesis via de novo pathway (amino-acid biosynthesis) in Janthinobacterium tructae.
